MapMan bin: Photosynthesis > photorespiration > glycine decarboxylase complex > aminomethyltransferase component T-protein
Species: Erigeron canadensis
Database: MapMan bin assignment (PLAZA 5.0)
Identifier: 1.3.4.2
Parent bin: Photosynthesis > photorespiration > glycine decarboxylase complex

Genes assigned to this bin (1):
- ECA236G1893
